Organism: Methylogaea oryzae. Proteins placed by automatic annotation (unreviewed entries).

Sub-pathway: S-adenosylmethioninamine from S-adenosyl-L-methionine
Step 1 of 1: adenosylmethionine decarboxylase (EC 4.1.1.50). Genes: speH (MoryE10_07210, A0A8D4VLP8), speD (MoryE10_34440, A0A8D5AIS9)
  S-adenosyl-L-methionine + H(+) = S-adenosyl 3-(methylsulfanyl)propylamine + CO2 [RHEA:15981]

Pathway: S-adenosylmethioninamine biosynthesis (amine and polyamine biosynthesis) in Methylogaea oryzae.
